Beta-alanine metabolism in Selenomonas sp F0473
Subsystem of AGORA2 Selenomonas sp F0473, a genome-scale metabolic model of Selenomonas sp F0473, version 2.01. It holds 3 reactions and 1 gene.

- 4-Aminobutanal + H2O + NAD+ => 4-Aminobutanoate + 2 H+ + NADH in the cytosol. Aminobutyraldehyde Dehydrogenase (EC 1.2.1.-, 1.2.1.19, 1.2.1.3), encoded by HMPREF9161_RS05630.
- 4-Aminobutanal + H2O + NADP+ <=> 4-Aminobutanoate + 2 H+ + NADPH in the cytosol. 4-Aminobutyraldehyde:nad[c]+ oxidoreductase (EC 1.2.1.3), encoded by HMPREF9161_RS05630.
- beta-Aminopropion aldehyde + H2O + NAD+ => beta-alanine + 2 H+ + NADH in the cytosol. Beta-Aminopropion Aldehyde:NAD+ Oxidoreductase, encoded by HMPREF9161_RS05630.